Organism: Mycolicibacterium holsaticum. Proteins placed by automatic annotation (unreviewed entries).

Sub-pathway: UDP-alpha-D-glucuronate from UDP-alpha-D-glucose
Step 1 of 1: UDP-glucose 6-dehydrogenase (EC 1.1.1.22). Genes: BHQ17_22315 (A0A1E3R776), BHQ17_19685 (A0A1E3RA49), BHQ17_12245 (A0A1E3RUY8)
  UDP-alpha-D-glucose + 2 NAD(+) + H2O = UDP-alpha-D-glucuronate + 2 NADH + 3 H(+) [RHEA:23596]

Pathway: UDP-alpha-D-glucuronate biosynthesis (nucleotide-sugar biosynthesis) in Mycolicibacterium holsaticum.
